Adenosylcobalamin biosynthesis in Paraburkholderia ultramafica

Class: Cofactor biosynthesis. Proteins placed by automatic annotation (unreviewed entries).

Sub-pathway: cob(II)yrinate a,c-diamide from precorrin-2 (aerobic route)
Step 1 of 10: precorrin-2 C(20)-methyltransferase (EC 2.1.1.130). Genes: cobI (LMG28614_02531, A0A6S7B6Q2)
  precorrin-2 + S-adenosyl-L-methionine = precorrin-3A + S-adenosyl-L-homocysteine + H(+) [RHEA:16841]

Sub-pathway: cob(II)yrinate a,c-diamide from sirohydrochlorin (anaerobic route)
Step 6 of 10: cobalt-precorrin-5B (C(1))-methyltransferase (EC 2.1.1.195). Genes: cbiD (LMG28614_02535, A0A6S7BDM8)
  Co-precorrin-5B + S-adenosyl-L-methionine = Co-precorrin-6A + S-adenosyl-L-homocysteine [RHEA:26285]
Step 10 of 10: cobyrinate a,c-diamide synthase (glutamine-hydrolyzing) (EC 6.3.5.11). Genes: cbiA (LMG28614_05862, A0A6S7BM57)
  cob(II)yrinate + 2 L-glutamine + 2 ATP + 2 H2O = cob(II)yrinate a,c diamide + 2 L-glutamate + 2 ADP + 2 phosphate + 2 H(+) [RHEA:26289]

Sub-pathway: adenosylcobalamin from cob(II)yrinate a,c-diamide
Step 2 of 7: corrinoid adenosyltransferase (EC 2.5.1.17). Genes: cobO_2 (LMG28614_05861, A0A6S7BV00)
  2 cob(II)yrinate a,c diamide + reduced [electron-transfer flavoprotein] + 2 ATP = 2 adenosylcob(III)yrinate a,c-diamide + 2 triphosphate + oxidized [electron-transfer flavoprotein] + 3 H(+) [RHEA:11528]
  2 cob(II)alamin + reduced [electron-transfer flavoprotein] + 2 ATP = 2 adenosylcob(III)alamin + 2 triphosphate + oxidized [electron-transfer flavoprotein] + 3 H(+) [RHEA:28671]
Step 5 of 7: adenosylcobinamide-phosphate guanylyltransferase (EC 2.7.7.62); adenosylcobinamide kinase (EC 2.7.1.156). Genes: cobP (LMG28614_03170, A0A6S7BGV9)
  adenosylcob(III)inamide phosphate + GTP + H(+) = adenosylcob(III)inamide-GDP + diphosphate [RHEA:22712]
  adenosylcob(III)inamide + ATP = adenosylcob(III)inamide phosphate + ADP + H(+) [RHEA:15769]
  adenosylcob(III)inamide + GTP = adenosylcob(III)inamide phosphate + GDP + H(+) [RHEA:15765]
Step 7 of 7: adenosylcobinamide-GDP ribazoletransferase (EC 2.7.8.26). Genes: cobS (LMG28614_03175, A0A6S7BGW9)
  alpha-ribazole + adenosylcob(III)inamide-GDP = adenosylcob(III)alamin + GMP + H(+) [RHEA:16049]
  alpha-ribazole 5'-phosphate + adenosylcob(III)inamide-GDP = adenosylcob(III)alamin 5'-phosphate + GMP + H(+) [RHEA:23560]

Not placed at a step:
Member: threonine-phosphate decarboxylase (EC 4.1.1.81). Genes: hisC_4 (LMG28614_03172, A0A6S7BN52)
  O-phospho-L-threonine + H(+) = (R)-1-aminopropan-2-yl phosphate + CO2 [RHEA:11492]
Other members. Genes: cobL (LMG28614_02534, A0A6S7B4A3), cobK (LMG28614_02536, A0A6S7B6R1), cobQ (LMG28614_03169, A0A6S7B7J8), cobD (LMG28614_03171, A0A6S7B9S8), cysG_1 (LMG28614_02530, A0A6S7BDL9), cobH (LMG28614_02532, A0A6S7BH10), cobM (LMG28614_02537, A0A6S7BH19), cbiB (LMG28614_05948, A0A6S7BLI8)
